Aminoacyl-tRNA synthetases in Pyrococcus furiosus DSM 3638

Genome GCF_000007305.1 (Euryarchaeota); 18 of 26 orthologous groups present.

- AlaS, Alanyl-tRNA synthetase (COG0013; EC 6.1.1.7): PF_RS01365 (WP_011011385.1, 914 aa)
- AsnS, Aspartyl/asparaginyl-tRNA synthetase (COG0017; EC 6.1.1.22): PF_RS00790 (WP_014835459.1, 434 aa), PF_RS04385 (WP_011012002.1, 438 aa), PF_RS09855 (WP_011013093.1, 294 aa)
- ArgS, Arginyl-tRNA synthetase (COG0018; EC 6.1.1.19): PF_RS06920 (WP_011012527.1, 629 aa)
- CysS, Cysteinyl-tRNA synthetase (COG0215; EC 6.1.1.16): PF_RS05150 (WP_014835307.1, 477 aa)
- GRS1, Glycyl-tRNA synthetase (COG0423; EC 6.1.1.14): PF_RS08200 (WP_011012774.1, 568 aa)
- HisS, Histidyl-tRNA synthetase (COG0124; EC 6.1.1.21): PF_RS01335 (WP_011011379.1, 432 aa)
- IleS, Isoleucyl-tRNA synthetase (COG0060; EC 6.1.1.5): PF_RS05495 (WP_011012235.1, 1066 aa)
- LeuS, Leucyl-tRNA synthetase (COG0495; EC 6.1.1.4): PF_RS04480 (WP_011012025.1, 967 aa)
- LysS, Lysyl-tRNA synthetase (class I) (COG1384; EC 6.1.1.6): PF_RS00690 (WP_011011248.1, 523 aa)
- MetG, Methionyl-tRNA synthetase (COG0143; EC 6.1.1.10): PF_RS05180 (WP_223209025.1, 737 aa)
- PheS, Phenylalanyl-tRNA synthetase alpha subunit (COG0016; EC 6.1.1.20): PF_RS04975 (WP_011012126.1, 499 aa)
- PheT, Phenylalanyl-tRNA synthetase beta subunit (COG0072; EC 6.1.1.20): PF_RS04980 (WP_011012127.1, 556 aa)
- ProS, Prolyl-tRNA synthetase (COG0442; EC 6.1.1.15): PF_RS06470 (WP_011012437.1, 479 aa)
- SerS, Seryl-tRNA synthetase (COG0172; EC 6.1.1.11): PF_RS06040 (WP_011012345.1, 455 aa)
- TrpS, Tryptophanyl-tRNA synthetase (COG0180; EC 6.1.1.2): PF_RS01220 (WP_011011356.1, 385 aa)
- TyrS, Tyrosyl-tRNA synthetase (COG0162; EC 6.1.1.1): PF_RS04350 (WP_011011995.1, 375 aa)
- ThrS, Threonyl-tRNA synthetase (COG0441; EC 6.1.1.3): PF_RS06755 (WP_011012497.1, 625 aa)
- ValS, Valyl-tRNA synthetase (COG0525; EC 6.1.1.9): PF_RS01470 (WP_011011404.1, 891 aa)
Not found in this genome: AspS (COG0173), GatA (COG0154), GatB (COG0064), GatC (COG0721), GlyS (COG0751), GlyQ (COG0752), LysU (COG1190), SepRS (COG2024)
